Prephenate biosynthesis in Parageobacillus galactosidasius

Class: Metabolic intermediate biosynthesis. Proteins placed by automatic annotation (unreviewed entries).

Sub-pathway: prephenate from chorismate
Step 1 of 1: chorismate mutase (EC 5.4.99.5). Genes: B9L23_13385 (A0A226QHW9)
  chorismate = prephenate [RHEA:13897]
